# Protein translocation > mitochondrion > outer mitochondrion membrane SAM insertion system > component Metaxin

Organism: Salvia bowleyana
Source: MapMan bin assignment (PLAZA 5.0)

Genes assigned to this bin (2):
- SalBow7G0268
- SalBow7G3904

Identifier: 23.2.2.2
Parent bin: Protein translocation > mitochondrion > outer mitochondrion membrane SAM insertion system
